Glutathione biosynthesis in Brassica oleracea var. oleracea

Class: Sulfur metabolism. Proteins placed by automatic annotation (unreviewed entries).

Sub-pathway: glutathione from L-cysteine and L-glutamate
Step 1 of 2: glutamate--cysteine ligase (EC 6.3.2.2). Genes: Bo1g033120 (A0A0D3A5F0), Bo7g108480 (A0A0D3DFJ9), Bo7g108500 (A0A0D3DFK1)
  L-cysteine + L-glutamate + ATP = gamma-L-glutamyl-L-cysteine + ADP + phosphate + H(+) [RHEA:13285]
Step 2 of 2: glutathione synthase (EC 6.3.2.3). Genes: Bo7g093510 (A0A0D3DCE9), Bo9g010330 (A0A0D3E128)
  gamma-L-glutamyl-L-cysteine + glycine + ATP = glutathione + ADP + phosphate + H(+) [RHEA:13557]

Not placed at a step:
Other members. Genes: Bo5g079880 (A0A0D3CG13)
